UMP biosynthesis via de novo pathway in Paenibacillus donghaensis

Class: Pyrimidine metabolism. Proteins placed by automatic annotation (unreviewed entries).

Sub-pathway: (S)-dihydroorotate from bicarbonate
Step 1 of 3: carbamoyl-phosphate synthase (glutamine-hydrolyzing) (EC 6.3.5.5); glutaminase (EC 3.5.1.2). Genes: carA (B9T62_23685, A0A2Z2KQ81)
  hydrogencarbonate + L-glutamine + 2 ATP + H2O = carbamoyl phosphate + L-glutamate + 2 ADP + phosphate + 2 H(+) [RHEA:18633]
  L-glutamine + H2O = L-glutamate + NH4(+) [RHEA:15889]
Step 1 of 3: carbamoyl-phosphate synthase (glutamine-hydrolyzing) (EC 6.3.5.5); carbamoyl-phosphate synthase (ammonia) (EC 6.3.4.16). Genes: carB (B9T62_23680, A0A2Z2KSG9)
  hydrogencarbonate + L-glutamine + 2 ATP + H2O = carbamoyl phosphate + L-glutamate + 2 ADP + phosphate + 2 H(+) [RHEA:18633]
  hydrogencarbonate + NH4(+) + 2 ATP = carbamoyl phosphate + 2 ADP + phosphate + 2 H(+) [RHEA:18029]
Step 2 of 3: aspartate carbamoyltransferase (EC 2.1.3.2). Genes: pyrB (B9T62_23695, A0A2Z2KCE8)
  carbamoyl phosphate + L-aspartate = N-carbamoyl-L-aspartate + phosphate + H(+) [RHEA:20013]
Step 3 of 3: dihydroorotase (EC 3.5.2.3). Genes: pyrC (B9T62_23690, A0A2Z2KJT0)
  (S)-dihydroorotate + H2O = N-carbamoyl-L-aspartate + H(+) [RHEA:24296]

Sub-pathway: orotate from (S)-dihydroorotate (quinone route)
Step 1 of 1: dihydroorotate dehydrogenase (quinone) (EC 1.3.5.2); dihydroorotate dehydrogenase (NAD(+)) (EC 1.3.1.14). Genes: pyrD (B9T62_07615, A0A2Z2KF13)
  (S)-dihydroorotate + a quinone = orotate + a quinol [RHEA:30187]
  (S)-dihydroorotate + NAD(+) = orotate + NADH + H(+) [RHEA:13513]

Sub-pathway: UMP from orotate
Step 1 of 2: orotate phosphoribosyltransferase (EC 2.4.2.10). Genes: pyrE (B9T62_23670, A0A2Z2KJQ6)
  orotidine 5'-phosphate + diphosphate = orotate + 5-phospho-alpha-D-ribose 1-diphosphate [RHEA:10380]
Step 2 of 2: orotidine-5'-phosphate decarboxylase (EC 4.1.1.23). Genes: pyrF (B9T62_23675, A0A2Z2KHZ6)
  orotidine 5'-phosphate + H(+) = UMP + CO2 [RHEA:11596]

Not placed at a step:
Member: dihydroorotate oxidase (fumarate) (EC 1.3.98.1). Genes: pyrD (B9T62_14350, A0A2Z2KFE8)
  (S)-dihydroorotate + fumarate = orotate + succinate [RHEA:30059]
  (S)-dihydroorotate + A = orotate + AH2 [RHEA:18073]
